Alanine, aspartate and glutamate metabolism - Leeuwenhoekiella palythoae
KEGG pathway lpal00250
Organism: Leeuwenhoekiella palythoae (Prokaryotes > Bacteria > Bacteroidota > Leeuwenhoekiella)
Genes are placed on KEGG's reference pathway by orthology. The organism may not use every step.
Only part of this genome's gene assignments is listed here.
Class: Metabolism > Amino acid metabolism

Reactions:
* Succinate semialdehyde => Succinate. Succinate semialdehyde + NAD+ + H2O <=> Succinate + NADH + H+ (R00713, EC 1.2.1.16). Catalysed by succinate-semialdehyde dehydrogenase / glutarate-semialdehyde dehydrogenase: LDL79_00700, LDL79_14345.
* Succinate semialdehyde => Succinate. Succinate semialdehyde + NADP+ + H2O <=> Succinate + NADPH + H+ (R00714, EC 1.2.1.16, 1.2.1.79). Catalysed by succinate-semialdehyde dehydrogenase / glutarate-semialdehyde dehydrogenase: LDL79_00700, LDL79_14345.
* L-Glutamate <=> Ammonia + 2-Oxoglutarate. L-Glutamate + NADP+ + H2O <=> 2-Oxoglutarate + Ammonia + NADPH + H+ (R00248, EC 1.4.1.13, 1.4.1.4). Catalysed by glutamate dehydrogenase (NADP+): gdhA (LDL79_07840); glutamate synthase (NADPH) small chain: LDL79_15185.
* L-Glutamine + 2-Oxoglutarate => L-Glutamate. 2 L-Glutamate + NADP+ <=> L-Glutamine + 2-Oxoglutarate + NADPH + H+ (R00114, EC 1.4.1.13). Catalysed by glutamate synthase (NADPH) small chain: LDL79_15185.
* L-Glutamate => L-Glutamine. ATP + L-Glutamate + Ammonia <=> ADP + Orthophosphate + L-Glutamine (R00253, EC 6.3.1.2). Catalysed by glutamine synthetase: LDL79_11900, LDL79_11905.
* L-Glutamine => Ammonia + L-Glutamate. L-Glutamine + H2O <=> L-Glutamate + Ammonia (R00256, EC 3.5.1.2, 6.3.5.5). Catalysed by glutaminase: LDL79_11670; carbamoyl-phosphate synthase large subunit: carB (LDL79_00595); carbamoyl-phosphate synthase small subunit: carA (LDL79_11495).
* L-Glutamine => Carbamoyl phosphate. 2 ATP + L-Glutamine + HCO3- + H2O <=> 2 ADP + Orthophosphate + L-Glutamate + Carbamoyl phosphate (R00575, EC 6.3.5.5). Catalysed by carbamoyl-phosphate synthase large subunit: carB; carbamoyl-phosphate synthase small subunit: carA.
* 2-Oxoglutaramate => 2-Oxoglutarate. 2-Oxoglutaramate + H2O <=> 2-Oxoglutarate + Ammonia (R00269, EC 3.5.1.3). Catalysed by omega-amidase: LDL79_06565.
* L-Glutamine => D-Glucosamine 6-phosphate. L-Glutamine + D-Fructose 6-phosphate <=> L-Glutamate + D-Glucosamine 6-phosphate (R00768, EC 2.6.1.16). Catalysed by glutamine---fructose-6-phosphate transaminase (isomerizing): glmS (LDL79_08050).
* L-Glutamine => 5-Phosphoribosylamine. 5-Phosphoribosylamine + Diphosphate + L-Glutamate <=> L-Glutamine + 5-Phospho-alpha-D-ribose 1-diphosphate + H2O (R01072, EC 2.4.2.14). Catalysed by amidophosphoribosyltransferase: LDL79_07465.
* (S)-1-Pyrroline-5-carboxylate <=> L-Glutamate. (S)-1-Pyrroline-5-carboxylate + NAD+ + 2 H2O <=> L-Glutamate + NADH + H+ (R00707, EC 1.2.1.88). Catalysed by 1-pyrroline-5-carboxylate dehydrogenase: pruA (LDL79_12295).
* (S)-1-Pyrroline-5-carboxylate <=> L-Glutamate. (S)-1-Pyrroline-5-carboxylate + NADP+ + 2 H2O <=> L-Glutamate + NADPH + H+ (R00708, EC 1.2.1.88). Catalysed by 1-pyrroline-5-carboxylate dehydrogenase: pruA.
* Pyruvate => L-Alanine. L-Alanine + NAD+ + H2O <=> Pyruvate + Ammonia + NADH + H+ (R00396, EC 1.4.1.1). Catalysed by alanine dehydrogenase: LDL79_16320.
* 2-Oxosuccinamate => Oxaloacetate. 2-Oxosuccinamate + H2O <=> Oxaloacetate + Ammonia (R00348, EC 3.5.1.3). Catalysed by omega-amidase: LDL79_06565.
* L-Aspartate <=> Oxaloacetate. L-Aspartate + 2-Oxoglutarate <=> Oxaloacetate + L-Glutamate (R00355, EC 2.6.1.1). Catalysed by aspartate aminotransferase: LDL79_04340, LDL79_12275.
* L-Asparagine => L-Aspartate. L-Asparagine + H2O <=> L-Aspartate + Ammonia (R00485, EC 3.5.1.1). Catalysed by L-asparaginase: LDL79_05460, LDL79_09795; L-asparaginase / beta-aspartyl-peptidase: LDL79_07575.
* L-Aspartate <=> L-Asparagine. ATP + L-Aspartate + L-Glutamine + H2O <=> AMP + Diphosphate + L-Asparagine + L-Glutamate (R00578, EC 6.3.5.4). Catalysed by asparagine synthase (glutamine-hydrolysing): asnB (LDL79_11645).
* L-Aspartate => N6-(1,2-Dicarboxyethyl)-AMP. GTP + IMP + L-Aspartate <=> GDP + Orthophosphate + N6-(1,2-Dicarboxyethyl)-AMP (R01135, EC 6.3.4.4). Catalysed by adenylosuccinate synthase: LDL79_14775.
* N6-(1,2-Dicarboxyethyl)-AMP => Fumarate. N6-(1,2-Dicarboxyethyl)-AMP <=> Fumarate + AMP (R01083, EC 4.3.2.2). Catalysed by adenylosuccinate lyase: purB (LDL79_00500).
* L-Aspartate => N-Carbamoyl-L-aspartate. Carbamoyl phosphate + L-Aspartate <=> Orthophosphate + N-Carbamoyl-L-aspartate (R01397, EC 2.1.3.2). Catalysed by aspartate carbamoyltransferase catalytic subunit: LDL79_14635.
* L-Aspartate => N-(L-Arginino)succinate. ATP + L-Citrulline + L-Aspartate <=> AMP + Diphosphate + N-(L-Arginino)succinate (R01954, EC 6.3.4.5). Catalysed by argininosuccinate synthase: argG (LDL79_14400).
* N-(L-Arginino)succinate => Fumarate. N-(L-Arginino)succinate <=> Fumarate + L-Arginine (R01086, EC 4.3.2.1). Catalysed by argininosuccinate lyase: argH (LDL79_14435).
